DUMP biosynthesis in Candidatus Mycosynbacter amalyticus

Class: Pyrimidine metabolism. Proteins placed by automatic annotation (unreviewed entries).

Sub-pathway: dUMP from dCTP (dUTP route)
Step 2 of 2: dUTP diphosphatase (EC 3.6.1.23). Genes: dut (GII36_00645, A0A857MSD8)
  dUTP + H2O = dUMP + diphosphate + H(+) [RHEA:10248]
